Protein modification > phosphorylation > CAMK protein kinase superfamily > SNF1-related SnRK1 kinase complex > regulatory subunit beta
Eucalyptus grandis, MapMan bin assignment (PLAZA 5.0)

Identifier: 18.4.5.1.2
Parent bin: Protein modification > phosphorylation > CAMK protein kinase superfamily > SNF1-related SnRK1 kinase complex

Genes assigned to this bin (4):
- LOC104428145 (SNF1-related protein kinase regulatory subunit beta-2)
- LOC104421633 (SNF1-related protein kinase regulatory subunit beta-3)
- LOC104421418 (SNF1-related protein kinase regulatory subunit beta-1)
- LOC104456599 (SNF1-related protein kinase regulatory subunit beta-2)
